Gut microbiome atlas model msp_1838: Taurine and hypotaurine metabolism
Organism: unclassified Fusobacterium (metagenomic species pangenome msp_1838)
4 reactions.
The model file names no subsystems; reactions are grouped by the subsystem or pathway that their identifiers have in BiGG, VMH, KEGG or MetaCyc, so a group may be only a fragment of its pathway.

1. Acetyl-CoA:orthophosphate acetyltransferase, EC 2.3.1.8
   Phosphate + Acetyl-CoA + H+ <=> CoA + Acetylphosphate  (cytosol)

2. ATP:acetate phosphotransferase, EC 2.7.2.1, 2.7.2.15
   ADP + Acetylphosphate => ATP + Acetate + H+  (cytosol)

3. rxn01758
   H2O + NAD + 3-Sulfinoalanine => NADH + H+ + L-Cysteate  (cytosol)

4. (5-Glutamyl)-peptide:amino-acid 5-glutamyltransferase, EC 2.3.2.2
   H+ + Taurine + (5-L-Glutamyl)-peptide <=> 5-Glutamyl-taurine + Peptide  (cytosol)